Organism: Halobacillus karajensis. Proteins placed by automatic annotation (unreviewed entries).

Sub-pathway: L-histidine from 5-phospho-alpha-D-ribose 1-diphosphate
Step 1 of 9: ATP phosphoribosyltransferase (EC 2.4.2.17). Genes: hisG (BN983_00887, A0A059NYT6)
  1-(5-phospho-beta-D-ribosyl)-ATP + diphosphate = 5-phospho-alpha-D-ribose 1-diphosphate + ATP [RHEA:18473]
Step 3 of 9: phosphoribosyl-AMP cyclohydrolase (EC 3.5.4.19); phosphoribosyl-ATP diphosphatase (EC 3.6.1.31). Genes: hisE (BN983_00881, A0A059NXY3)
  1-(5-phospho-beta-D-ribosyl)-5'-AMP + H2O = 1-(5-phospho-beta-D-ribosyl)-5-[(5-phospho-beta-D-ribosylamino)methylideneamino]imidazole-4-carboxamide [RHEA:20049]
  1-(5-phospho-beta-D-ribosyl)-ATP + H2O = 1-(5-phospho-beta-D-ribosyl)-5'-AMP + diphosphate + H(+) [RHEA:22828]
Step 4 of 9: 1-(5-phosphoribosyl)-5-[(5-phosphoribosylamino)methylideneamino]imidazole-4-carboxamide isomerase (EC 5.3.1.16). Genes: hisA (BN983_00883, A0A059NWE9)
  1-(5-phospho-beta-D-ribosyl)-5-[(5-phospho-beta-D-ribosylamino)methylideneamino]imidazole-4-carboxamide = 5-[(5-phospho-1-deoxy-D-ribulos-1-ylimino)methylamino]-1-(5-phospho-beta-D-ribosyl)imidazole-4-carboxamide [RHEA:15469]
Step 5 of 9: imidazole glycerol-phosphate synthase (EC 4.3.2.10). Genes: hisF (BN983_00882, A0A059NYT4)
  5-[(5-phospho-1-deoxy-D-ribulos-1-ylimino)methylamino]-1-(5-phospho-beta-D-ribosyl)imidazole-4-carboxamide + L-glutamine = D-erythro-1-(imidazol-4-yl)glycerol 3-phosphate + 5-amino-1-(5-phospho-beta-D-ribosyl)imidazole-4-carboxamide + L-glutamate + H(+) [RHEA:24793]
Step 5 of 9: imidazole glycerol-phosphate synthase (EC 4.3.2.10); glutaminase (EC 3.5.1.2). Genes: hisH1 (BN983_00884, A0A059NUZ7)
  5-[(5-phospho-1-deoxy-D-ribulos-1-ylimino)methylamino]-1-(5-phospho-beta-D-ribosyl)imidazole-4-carboxamide + L-glutamine = D-erythro-1-(imidazol-4-yl)glycerol 3-phosphate + 5-amino-1-(5-phospho-beta-D-ribosyl)imidazole-4-carboxamide + L-glutamate + H(+) [RHEA:24793]
  L-glutamine + H2O = L-glutamate + NH4(+) [RHEA:15889]
Step 6 of 9: imidazoleglycerol-phosphate dehydratase (EC 4.2.1.19). Genes: hisB (BN983_00885, A0A059NWE2)
  D-erythro-1-(imidazol-4-yl)glycerol 3-phosphate = 3-(imidazol-4-yl)-2-oxopropyl phosphate + H2O [RHEA:11040]
Step 7 of 9: histidinol-phosphate transaminase (EC 2.6.1.9). Genes: hisC (BN983_00161, A0A024P1G2)
  L-histidinol phosphate + 2-oxoglutarate = 3-(imidazol-4-yl)-2-oxopropyl phosphate + L-glutamate [RHEA:23744]
Step 8 of 9: histidinol-phosphatase (EC 3.1.3.15). Genes: hisK_2 (BN983_02962, A0A024P7F2), hisK_1 (BN983_01731, A0A059NYZ3)
  L-histidinol phosphate + H2O = L-histidinol + phosphate [RHEA:14465]
Step 9 of 9: histidinol dehydrogenase (EC 1.1.1.23). Genes: hisD (BN983_00886, A0A059NXY6)
  L-histidinol + 2 NAD(+) + H2O = L-histidine + 2 NADH + 3 H(+) [RHEA:20641]

Not placed at a step:
Other members. Genes: hisZ (BN983_00888, A0A059NWF5)

Pathway: L-histidine biosynthesis (amino-acid biosynthesis) in Halobacillus karajensis.
